EMBL GEMs Vibrio scophthalmi VS 12: Lysine metabolism
Organism: Vibrio scophthalmi VS 12
6 reactions and 3 genes.
The model file names no subsystems; reactions are grouped by the subsystem or pathway that their identifiers have in BiGG, VMH, KEGG or MetaCyc, so a group may be only a fragment of its pathway.

- L-Lysine + O2 → CO2 + H+ + H2O + 5-Aminopentanamide in the cytosol. Lysine oxygenase (EC 1.13.12.2), no gene assigned.
- H2O + 5-Aminopentanamide → 5-Aminopentanoate + Ammonia in the cytosol. APENTAMAH (EC 3.5.1.30), no gene assigned.
- 2-Oxoglutarate + 5-Aminopentanoate ⇌ L-Glutamate + 5-Oxopentanoate in the cytosol. 5-aminopentanoate:2-oxoglutarate aminotransferase (EC 2.6.1.48), no gene assigned.
- H2O + NAD+ + 5-Oxopentanoate → 2 H+ + NADH + Glutarate in the cytosol. Glutarate-semialdehyde:NAD+ oxidoreductase (EC 1.2.1.20), encoded by cspE [WP_005596011_1] or WP_065431901.1.
- ATP + CoA + Glutarate → ADP + Phosphate + Glutaryl-CoA in the cytosol. Glutaryl-CoA synthetase (EC 6.2.1.6), encoded by sucD [WP_005599004_1].
- FAD + H+ + Glutaryl-CoA → Crotonoyl-CoA + CO2 + FADH2 in the cytosol. Glutaryl-CoA dehydrogenase (citosol) (EC 1.3.99.7), no gene assigned.